Pedobacter_sp__Leaf194_SEED_model (roschlec/phdproject): Terpenoid backbone biosynthesis
Organism: Pedobacter sp. Leaf194
14 reactions and 13 genes.
The model file names no subsystems; reactions are grouped by the subsystem or pathway that their identifiers have in BiGG, VMH, KEGG or MetaCyc, so a group may be only a fragment of its pathway.

reaction | equation | compartment | EC | gene rule | PMID
rxn04996_c0: dimethyallyl diphosphate:NADP+ oxidoreductase | NADPH + H+ + 1-Hydroxy-2-methyl-2-butenyl 4-diphosphate -> H2O + NADP + DMAPP | cytosol_0 | 1.17.1.2 | fig|1736297.5.peg.3154 | -
rxn00830_c0: Isopentenyl-diphosphate delta3-delta2-isomerase | Isopentenyldiphosphate <-> DMAPP | cytosol_0 | 5.3.3.2 | fig|1736297.5.peg.4292 | -
rxn01213_c0: Dimethylallyl-diphosphate:isopentenyl-diphosphate | Isopentenyldiphosphate + DMAPP -> PPi + H+ + Geranyldiphosphate | cytosol_0 | 2.5.1.1 | fig|1736297.5.peg.3915 and (fig|1736297.5.peg.3915 or fig|1736297.5.peg.3200) and fig|1736297.5.peg.3915 and fig|1736297.5.peg.3200 | -
rxn01466_c0: Geranyl-diphosphate:isopentenyl-diphosphate geranyltrans-transferase | Isopentenyldiphosphate + Geranyldiphosphate -> PPi + H+ + Farnesyldiphosphate | cytosol_0 | 2.5.1.10 | (fig|1736297.5.peg.3915 and fig|1736297.5.peg.3915 and (fig|1736297.5.peg.3915 or fig|1736297.5.peg.3200) and fig|1736297.5.peg.3200) or fig|1736297.5.peg.3915 | -
rxn01486_c0: trans trans Farnesyl diphosphate isopentenyl diphosphate farnesyltranstransferase | Isopentenyldiphosphate + Farnesyldiphosphate -> PPi + H+ + Geranylgeranyl diphosphate | cytosol_0 | 2.5.1.29 | fig|1736297.5.peg.3200 or fig|1736297.5.peg.3915 or (fig|1736297.5.peg.4293 or fig|1736297.5.peg.3026) | -
rxn09345_c0: Undecaprenyl diphosphate synthase | 8 Isopentenyldiphosphate + Farnesyldiphosphate <-> 8 PPi + 8 H+ + Bactoprenyl diphosphate | cytosol_0 | 2.5.1.31 | fig|1736297.5.peg.1395 | -
rxn03958_c0: 1-Deoxy-D-xylulose-5-phosphate isomeroreductase | NADP + 2-C-methyl-D-erythritol4-phosphate <-> NADPH + H+ + 1-deoxy-D-xylulose5-phosphate | cytosol_0 | 1.1.1.267 | fig|1736297.5.peg.2443 | -
rxn08352_c0: 1-hydroxy-2-methyl-2-(E)-butenyl 4-diphosphate reductase (dmpp) | NADH + H+ + 1-Hydroxy-2-methyl-2-butenyl 4-diphosphate -> H2O + NAD + DMAPP | cytosol_0 | 1.17.1.2 | fig|1736297.5.peg.3154 | -
rxn01607_c0: ATP:(R)-mevalonate 5-phosphotransferase | ATP + Mevalonic acid <-> ADP + H+ + 5-phosphomevalonate | cytosol_0 | 2.7.1.36 | fig|1736297.5.peg.3757 or fig|1736297.5.peg.3341 | -
rxn08756_c0: isopentenyl diphosphate NAD plus oxidoreductase | NADH + H+ + 1-Hydroxy-2-methyl-2-butenyl 4-diphosphate -> H2O + NAD + Isopentenyldiphosphate | cytosol_0 | 1.17.1.2 | fig|1736297.5.peg.3154 | -
rxn03907_c0: CTP: 2-C-Methyl-D-erythritol 4-phosphate cytidylyltransferase | CTP + 2-C-methyl-D-erythritol4-phosphate <-> PPi + 4--cytidine5-diphospho-2-C-methyl-D-erythritol | cytosol_0 | 2.7.7.60 | fig|1736297.5.peg.3837 | -
rxn03908_c0: ATP 4 Cytidine 5 diphospho 2 C methyl D erythritol 2 phosphotransferase | ATP + 4--cytidine5-diphospho-2-C-methyl-D-erythritol <-> ADP + H+ + 2-phospho-4--cytidine5-diphospho-2-C-methyl-D-erythritol | cytosol_0 | 2.7.1.148 | fig|1736297.5.peg.2153 | -
rxn03910_c0: 2 Phospho 4 cytidine 5 diphospho 2 C methyl D erythritol CMP lyase cyclizing | 2-phospho-4--cytidine5-diphospho-2-C-methyl-D-erythritol <-> CMP + 2-C-methyl-D-erythritol2-4-cyclodiphosphate | cytosol_0 | 4.6.1.12 | fig|1736297.5.peg.429 | -
rxn04113_c0: isopentenyl-diphosphate:NAD(P)+ oxidoreductase | NADPH + H+ + 1-Hydroxy-2-methyl-2-butenyl 4-diphosphate -> H2O + NADP + Isopentenyldiphosphate | cytosol_0 | 1.17.1.2 | fig|1736297.5.peg.3154 | -

Genes: fig|1736297.5.peg.3154, fig|1736297.5.peg.3200, fig|1736297.5.peg.3915, fig|1736297.5.peg.4293, fig|1736297.5.peg.3026, fig|1736297.5.peg.2443, fig|1736297.5.peg.4292, fig|1736297.5.peg.429, fig|1736297.5.peg.2153, fig|1736297.5.peg.3757, fig|1736297.5.peg.3341, fig|1736297.5.peg.3837, fig|1736297.5.peg.1395